Organism: Ziziphus jujuba
Source: PlantRegMap
Method: promoter scan with the factor's binding motif, no further support

Genes with the motif in their promoter (706):
LOC107403249, LOC107403256, LOC107403307, LOC107403334, LOC107403336, LOC107403365, LOC107403371, LOC107403393, LOC107403487, LOC107403696, LOC107403706, LOC107403715, LOC107403756, LOC107403861, LOC107403866, LOC107404015, LOC107404033, LOC107404036, LOC107404110, LOC107404125, LOC107404128, LOC107404178, LOC107404216, LOC107404242, LOC107404262,
LOC107404284, LOC107404307, LOC107404335, LOC107404403, LOC107404419, LOC107404553, LOC107404618, LOC107404708, LOC107404738, LOC107404749, LOC107404808, LOC107404827, LOC107404911, LOC107404934, LOC107404986, LOC107404989, LOC107405003, LOC107405170, LOC107405237, LOC107405273, LOC107405288, LOC107405330, LOC107405339, LOC107405393, LOC107405464,
LOC107405522, LOC107405527, LOC107405586, LOC107405727, LOC107405792, LOC107405830, LOC107405834, LOC107405842, LOC107405873, LOC107405906, LOC107405926, LOC107405979, LOC107405982, LOC107406032, LOC107406135, LOC107406338, LOC107406373, LOC107406416, LOC107406689, LOC107406758, LOC107406780, LOC107406956, LOC107406975, LOC107406998, LOC107407097,
LOC107407108, LOC107407118, LOC107407143, LOC107407201, LOC107407215, LOC107407245, LOC107407259, LOC107407338, LOC107407367, LOC107407375, LOC107407390, LOC107407455, LOC107407458, LOC107407474, LOC107407488, LOC107407671, LOC107407703, LOC107407717, LOC107407718, LOC107407737, LOC107407753, LOC107407909, LOC107407960, LOC107407981, LOC107408055,
LOC107408103, LOC107408108, LOC107408109, LOC107408110, LOC107408121, LOC107408157, LOC107408159, LOC107408166, LOC107408195, LOC107408215, LOC107408280, LOC107408326, LOC107408329, LOC107408353, LOC107408433, LOC107408456, LOC107408462, LOC107408550, LOC107408637, LOC107408650, LOC107408729, LOC107408830, LOC107408876, LOC107408880, LOC107408908,
LOC107408910, LOC107408913, LOC107408918, LOC107408922, LOC107408966, LOC107408970, LOC107408974, LOC107409004, LOC107409020, LOC107409077, LOC107409116, LOC107409146, LOC107409155, LOC107409156, LOC107409157, LOC107409174, LOC107409236, LOC107409249, LOC107409253, LOC107409282, LOC107409474, LOC107409505, LOC107409561, LOC107409566, LOC107409602,
LOC107409671, LOC107409771, LOC107409821, LOC107409896, LOC107409938, LOC107409979, LOC107409992, LOC107410048, LOC107410180, LOC107410248, LOC107410255, LOC107410280, LOC107410327, LOC107410355, LOC107410364, LOC107410432, LOC107410438, LOC107410472, LOC107410528, LOC107410530, LOC107410742, LOC107410816, LOC107410856, LOC107411035, LOC107411177,
LOC107411371, LOC107411453, LOC107411536, LOC107411712, LOC107411761, LOC107411799, LOC107411846, LOC107411877, LOC107411965, LOC107411977, LOC107411981, LOC107412121, LOC107412240, LOC107412248, LOC107412318, LOC107412339, LOC107412350, LOC107412361, LOC107412400, LOC107412460, LOC107412462, LOC107412476, LOC107412507, LOC107412571, LOC107412684,
LOC107412746, LOC107412749, LOC107412856, LOC107412862, LOC107412912, LOC107412980, LOC107412985, LOC107412991, LOC107413003, LOC107413043, LOC107413102, LOC107413150, LOC107413205, LOC107413378, LOC107413444, LOC107413453, LOC107413605, LOC107413621, LOC107413720, LOC107413721, LOC107413847, LOC107413896, LOC107413933, LOC107414002, LOC107414009,
LOC107414034, LOC107414053, LOC107414073, LOC107414094, LOC107414188, LOC107414201, LOC107414206, LOC107414315, LOC107414475, LOC107414483, LOC107414492, LOC107414541, LOC107414654, LOC107414674, LOC107414854, LOC107414907, LOC107414917, LOC107414918, LOC107414982, LOC107415043, LOC107415092, LOC107415096, LOC107415145, LOC107415151, LOC107415168,
LOC107415171, LOC107415179, LOC107415194, LOC107415214, LOC107415223, LOC107415526, LOC107415659, LOC107415665, LOC107415729, LOC107415761, LOC107415785, LOC107415787, LOC107415807, LOC107415913, LOC107416018, LOC107416048, LOC107416057, LOC107416064, LOC107416079, LOC107416117, LOC107416192, LOC107416199, LOC107416213, LOC107416241, LOC107416255,
LOC107416321, LOC107416353, LOC107416356, LOC107416386, LOC107416473, LOC107416537, LOC107416571, LOC107416648, LOC107416674, LOC107416774, LOC107416809, LOC107416890, LOC107416904, LOC107416962, LOC107417013, LOC107417015, LOC107417040, LOC107417047, LOC107417105, LOC107417193, LOC107417392, LOC107417468, LOC107417482, LOC107417505, LOC107417698,
LOC107417701, LOC107417826, LOC107417828, LOC107417878, LOC107417890, LOC107417935, LOC107418032, LOC107418069, LOC107418138, LOC107418147, LOC107418155, LOC107418218, LOC107418226, LOC107418285, LOC107418287, LOC107418318, LOC107418367, LOC107418537, LOC107418792, LOC107418801, LOC107418892, LOC107418922, LOC107418936, LOC107419039, LOC107419040,
LOC107419075, LOC107419131, LOC107419142, LOC107419299, LOC107419310, LOC107419427, LOC107419486, LOC107419488, LOC107419524, LOC107419575, LOC107419581, LOC107419584, LOC107419586, LOC107419606, LOC107419711, LOC107419720, LOC107419726, LOC107419729, LOC107419758, LOC107419769, LOC107419789, LOC107419793, LOC107419804, LOC107419832, LOC107419863,
LOC107419894, LOC107419911, LOC107419939, LOC107419995, LOC107420030, LOC107420167, LOC107420187, LOC107420189, LOC107420227, LOC107420233, LOC107420236, LOC107420248, LOC107420327, LOC107420409, LOC107420463, LOC107420471, LOC107420524, LOC107420530, LOC107420545, LOC107420585, LOC107420738, LOC107420739, LOC107420745, LOC107420798, LOC107420812,
LOC107420827, LOC107420927, LOC107421038, LOC107421070, LOC107421118, LOC107421163, LOC107421178, LOC107421195, LOC107421288, LOC107421327, LOC107421334, LOC107421350, LOC107421427, LOC107421443, LOC107421474, LOC107421543, LOC107421708, LOC107421772, LOC107421777, LOC107421789, LOC107421793, LOC107421833, LOC107421906, LOC107421917, LOC107422052,
LOC107422070, LOC107422114, LOC107422141, LOC107422153, LOC107422184, LOC107422194, LOC107422245, LOC107422255, LOC107422322, LOC107422323, LOC107422354, LOC107422399, LOC107422408, LOC107422409, LOC107422450, LOC107422470, LOC107422517, LOC107422623, LOC107422654, LOC107422692, LOC107422714, LOC107422737, LOC107422745, LOC107422759, LOC107422790,
LOC107422847, LOC107422872, LOC107422902, LOC107422965, LOC107422968, LOC107423065, LOC107423228, LOC107423275, LOC107423333, LOC107423493, LOC107423509, LOC107423531, LOC107423620, LOC107423630, LOC107423638, LOC107423708, LOC107423750, LOC107423853, LOC107423912, LOC107423945, LOC107423960, LOC107424002, LOC107424003, LOC107424016, LOC107424019,
LOC107424030, LOC107424163, LOC107424429, LOC107424543, LOC107424546, LOC107424581, LOC107424599, LOC107424634, LOC107424644, LOC107424776, LOC107424792, LOC107424819, LOC107424855, LOC107424888, LOC107424889, LOC107425029, LOC107425076, LOC107425119, LOC107425142, LOC107425178, LOC107425181, LOC107425218, LOC107425386, LOC107425411, LOC107425434,
LOC107425435, LOC107425529, LOC107425554, LOC107425591, LOC107425664, LOC107425675, LOC107425727, LOC107425792, LOC107425795, LOC107425801, LOC107426027, LOC107426107, LOC107426112, LOC107426159, LOC107426173, LOC107426175, LOC107426180, LOC107426182, LOC107426275, LOC107426277, LOC107426298, LOC107426382, LOC107426412, LOC107426466, LOC107426536,
LOC107426575, LOC107426590, LOC107426591, LOC107426644, LOC107426738, LOC107426762, LOC107426796, LOC107426798, LOC107426800, LOC107426848, LOC107426996, LOC107427008, LOC107427026, LOC107427127, LOC107427265, LOC107427342, LOC107427347, LOC107427369, LOC107427397, LOC107427424, LOC107427436, LOC107427520, LOC107427596, LOC107427616, LOC107427619,
LOC107427663, LOC107427706, LOC107427896, LOC107428146, LOC107428178, LOC107428191, LOC107428267, LOC107428293, LOC107428311, LOC107428405, LOC107428422, LOC107428429, LOC107428482, LOC107428530, LOC107428547, LOC107428576, LOC107428578, LOC107428585, LOC107428600, LOC107428604, LOC107428661, LOC107428712, LOC107428762, LOC107428837, LOC107428933,
LOC107429015, LOC107429113, LOC107429194, LOC107429216, LOC107429592, LOC107429605, LOC107429606, LOC107429643, LOC107429654, LOC107429729, LOC107429743, LOC107429798, LOC107429817, LOC107429834, LOC107429898, LOC107429926, LOC107429942, LOC107429977, LOC107430025, LOC107430033, LOC107430034, LOC107430383, LOC107430509, LOC107430578, LOC107430607,
LOC107430657, LOC107430678, LOC107430740, LOC107430761, LOC107430769, LOC107430800, LOC107430878, LOC107430899, LOC107430910, LOC107430916, LOC107430921, LOC107430946, LOC107431018, LOC107431030, LOC107431071, LOC107431088, LOC107431134, LOC107431141, LOC107431143, LOC107431209, LOC107431215, LOC107431238, LOC107431259, LOC107431271, LOC107431301,
LOC107431404, LOC107431468, LOC107431541, LOC107431603, LOC107431640, LOC107431690, LOC107431696, LOC107431733, LOC107431796, LOC107431817, LOC107431913, LOC107431973, LOC107431991, LOC107432021, LOC107432025, LOC107432036, LOC107432103, LOC107432114, LOC107432155, LOC107432268, LOC107432382, LOC107432477, LOC107432518, LOC107432577, LOC107432628,
LOC107432889, LOC107432912, LOC107432981, LOC107433074, LOC107433102, LOC107433298, LOC107433308, LOC107433317, LOC107433351, LOC107433363, LOC107433367, LOC107433392, LOC107433461, LOC107433531, LOC107433569, LOC107433582, LOC107433600, LOC107433651, LOC107433662, LOC107433704, LOC107433718, LOC107434042, LOC107434130, LOC107434303, LOC107434341,
LOC107434349, LOC107434373, LOC107434421, LOC107434477, LOC107434536, LOC107434653, LOC107434683, LOC107434739, LOC107434759, LOC107434796, LOC107434798, LOC107434800, LOC107434859, LOC107434870, LOC107434874, LOC107434879, LOC107434892, LOC107434913, LOC107435026, LOC107435051, LOC107435171, LOC107435237, LOC107435267, LOC107435295, LOC107435312,
LOC107435337, LOC107435365, LOC107435369, LOC107435374, LOC107435393, LOC107435452, LOC107435457, LOC107435482, LOC107435499, LOC107435531, LOC107435548, LOC107435589, LOC107435619, LOC107435674, LOC107435694, LOC107435695, LOC107435714, LOC107435742, LOC107435788, LOC107435794, LOC107435901, LOC107435919, LOC107435924, LOC107435981, LOC107435997,
TRNAA-AGC, TRNAL-CAG, TRNAL-UAA, TRNAQ-UUG, TRNAR-ACG, TRNAV-AAC

Regulon: LOC107407232 targets
